A KEGG organism pathway
Organism: Cereibacter sphaeroides KD131 (Prokaryotes > Bacteria > Alphaproteobacteria > Cereibacter)
The steps and any description are KEGG's general ones. This genome's genes are matched to them by orthology.

Reactions:
1-Acyl-sn-glycerol 3-phosphate => Phosphatidate. Phosphatidate + CoA <=> 1-Acyl-sn-glycerol 3-phosphate + Acyl-CoA (R02241, EC 2.3.1.51). Catalysed by 1-acyl-sn-glycerol-3-phosphate acyltransferase: RSKD131_2093.
UDP-glucose => UDP-6-sulfoquinovose. UDP-glucose + Sulfite <=> UDP-6-sulfoquinovose + H2O (R05775, EC 3.13.1.1). Catalysed by UDP-sulfoquinovose synthase: RSKD131_0881.
Glycerol => sn-Glycerol 3-phosphate. ATP + Glycerol <=> ADP + sn-Glycerol 3-phosphate (R00847, EC 2.7.1.30). Catalysed by glycerol kinase: RSKD131_0976.
Acyl phosphate + sn-Glycerol 3-phosphate => 1-Acyl-sn-glycerol 3-phosphate. Acyl phosphate + sn-Glycerol 3-phosphate <=> 1-Acyl-sn-glycerol 3-phosphate + Orthophosphate (R12241, EC 2.3.1.275). Catalysed by acyl phosphate:glycerol-3-phosphate acyltransferase: RSKD131_2396.
1,2-Diacyl-sn-glycerol => Phosphatidate. ATP + 1,2-Diacyl-sn-glycerol <=> ADP + Phosphatidate (R02240, EC 2.7.1.107). Catalysed by diacylglycerol kinase (ATP): RSKD131_3264.
D-Glyceraldehyde <=> D-Glycerate. D-Glyceraldehyde + NAD+ + H2O <=> D-Glycerate + NADH + H+ (R01752, EC 1.2.1.3). Catalysed by aldehyde dehydrogenase (NAD+): RSKD131_0683, RSKD131_2898, RSKD131_3975.
D-Glycerate => 2-Phospho-D-glycerate. D-Glycerate + ATP <=> 2-Phospho-D-glycerate + ADP (R08572, EC 2.7.1.165). Catalysed by glycerate 2-kinase: RSKD131_3245.
Acyl-[acyl-carrier protein] => Acyl phosphate. Acyl-[acyl-carrier protein] + Orthophosphate <=> Acyl phosphate + Acyl-carrier protein (R12240, EC 2.3.1.274). Catalysed by phosphate acyltransferase: RSKD131_0925.

Other genes on the map:
RSKD131_0463: Ceramide glucosyltransferase [K29114; EC 2.4.1.-]

This pathway is Glycerolipid metabolism - Cereibacter sphaeroides KD131.
KEGG pathway rsk00561
Class: Metabolism > Lipid metabolism
